# Two-component system - Antarcticibacterium flavum
KEGG pathway afla02020
Organism: Antarcticibacterium flavum (Prokaryotes > Bacteria > Bacteroidota > Antarcticibacterium)
Derived from the reference map by orthology, which does not show that the pathway is active here.
Class: Environmental Information Processing > Signal transduction

[Interactions and regulation (reference wiring, genes placed by orthology)]
  Orthophosphate is linked to FHG64_02665 [phoR] group (FHG64_02665 [phoR], FHG64_11325 [phoR], FHG64_14515 [phoR], FHG64_17875 [phoR]) (relation type not given).
  FHG64_10785 [kinD] activates FHG64_03375 [spo0F] by phosphorylation.

[Genes]
  FHG64_02665: ATP-binding protein [K07636; EC 2.7.13.3]
  FHG64_11325: sensor histidine kinase [K07636; EC 2.7.13.3]
  FHG64_14515: HAMP domain-containing histidine kinase [K07636; EC 2.7.13.3]
  FHG64_17875: HAMP domain-containing histidine kinase [K07636; EC 2.7.13.3]
  FHG64_17070: alkaline phosphatase family protein [K01113; EC 3.1.3.1]
  FHG64_07555: TolC family protein [K07796]
  FHG64_12845: TolC family protein [K07796]
  FHG64_07550: efflux RND transporter periplasmic adaptor subunit [K07798]
  FHG64_12850: efflux RND transporter periplasmic adaptor subunit [K07798]
  FHG64_13010: efflux RND transporter periplasmic adaptor subunit [K07798]
  FHG64_07560: cation transporter [K07787]
  FHG64_12840: cation transporter [K07787]
  FHG64_13000: efflux RND transporter permease subunit [K07787]
  FHG64_16885: heme A synthase [K02259; EC 1.17.99.9]
  dnaA (FHG64_14385): chromosomal replication initiator protein DnaA [K02313]
  FHG64_13375: peptidase M15 [K08641; EC 3.4.13.22]
  FHG64_10785: HAMP domain-containing histidine kinase [K13532; EC 2.7.13.3]
  FHG64_03375: response regulator [K02490]
  FHG64_03000: OFA family MFS transporter [K08177]
  FHG64_07725: OFA family MFS transporter [K08177]
  FHG64_02550: response regulator transcription factor [K07689]
  FHG64_00755: P-II family nitrogen regulator [K04751]
  FHG64_04890: P-II family nitrogen regulator [K04751]
  FHG64_17290: P-II family nitrogen regulator [K04751]
  FHG64_05000: glutamine synthetase type III [K01915; EC 6.3.1.2]
  FHG64_10750: sigma-54-dependent Fis family transcriptional regulator [K07713]
  FHG64_00225: acetyl-CoA C-acyltransferase [K00626; EC 2.3.1.9]
  rpoN (FHG64_11170): RNA polymerase factor sigma-54 [K03092]
  FHG64_03730: GAF domain-containing protein [K11354; EC 2.7.13.3]
  FHG64_00375: Crp/Fnr family transcriptional regulator [K10914]
  FHG64_13695: glutaminase [K01425; EC 3.5.1.2]
  FHG64_12110: CcoQ/FixQ family Cbb3-type cytochrome c oxidase assembly chaperone [K00407]
  FHG64_12105: c-type cytochrome [K00406]
  FHG64_11085: TolC family protein [K12340]
  FHG64_12385: TolC family protein [K12340]
  FHG64_12640: TolC family protein [K12340]
  FHG64_17650: TolC family protein [K12340]
  FHG64_00525: polysaccharide export protein [K01991]
  FHG64_03905: sugar transporter [K01991]
  FHG64_14630: sugar transporter [K01991]
  FHG64_14380: low molecular weight phosphotyrosine protein phosphatase [K25307; EC 3.1.3.48]
  FHG64_00530: polysaccharide biosynthesis tyrosine autokinase [K16692; EC 2.7.10.3]
  FHG64_14635: polysaccharide biosynthesis tyrosine autokinase [K16692; EC 2.7.10.3]
  FHG64_14870: UDP-N-acetylglucosamine 2-epimerase (non-hydrolyzing) [K01791; EC 5.1.3.14]
  FHG64_15545: response regulator [K20974; EC 2.7.13.3]
